Organism: Xenorhabdus bovienii str. kraussei Quebec. Proteins placed by automatic annotation (unreviewed entries).

Sub-pathway: 2-hydroxy-3-oxobutyl phosphate from D-ribulose 5-phosphate
Step 1 of 1: 3,4-dihydroxy-2-butanone-4-phosphate synthase (EC 4.1.99.12). Genes: ribB (XBKQ1_2560015, A0A077PKI6)
  D-ribulose 5-phosphate = (2S)-2-hydroxy-3-oxobutyl phosphate + formate + H(+) [RHEA:18457]

Sub-pathway: 5-amino-6-(D-ribitylamino)uracil from GTP
Step 1 of 4: GTP cyclohydrolase II (EC 3.5.4.25). Genes: ribA (XBKQ1_120024, A0A077PCD7)
  GTP + 4 H2O = 2,5-diamino-6-hydroxy-4-(5-phosphoribosylamino)-pyrimidine + formate + 2 phosphate + 3 H(+) [RHEA:23704]
Step 2 of 4: diaminohydroxyphosphoribosylaminopyrimidine deaminase (EC 3.5.4.26); 5-amino-6-(5-phosphoribosylamino)uracil reductase (EC 1.1.1.193). Genes: ribD (XBKQ1_580079, A0A077PM66)
  2,5-diamino-6-hydroxy-4-(5-phosphoribosylamino)-pyrimidine + H2O + H(+) = 5-amino-6-(5-phospho-D-ribosylamino)uracil + NH4(+) [RHEA:21868]
  5-amino-6-(5-phospho-D-ribitylamino)uracil + NADP(+) = 5-amino-6-(5-phospho-D-ribosylamino)uracil + NADPH + H(+) [RHEA:17845]

Sub-pathway: riboflavin from 2-hydroxy-3-oxobutyl phosphate and 5-amino-6-(D-ribitylamino)uracil
Step 1 of 2: 6,7-dimethyl-8-ribityllumazine synthase (EC 2.5.1.78). Genes: ribE (XBKQ1_580080, A0A077PKV2)
  (2S)-2-hydroxy-3-oxobutyl phosphate + 5-amino-6-(D-ribitylamino)uracil = 6,7-dimethyl-8-(1-D-ribityl)lumazine + phosphate + 2 H2O + H(+) [RHEA:26152]
Step 2 of 2: riboflavin synthase (EC 2.5.1.9). Genes: ribC (XBKQ1_2150001, A0A077P4K9), XBKQ1_1480012 (A0A077PCG3)
  2 6,7-dimethyl-8-(1-D-ribityl)lumazine + H(+) = 5-amino-6-(D-ribitylamino)uracil + riboflavin [RHEA:20772]

Pathway: riboflavin biosynthesis (cofactor biosynthesis) in Xenorhabdus bovienii str. kraussei Quebec.
